L-phenylalanine degradation in Stylophora pistillata

Class: Amino-acid degradation. Proteins placed by automatic annotation (unreviewed entries).

Sub-pathway: acetoacetate and fumarate from L-phenylalanine
Step 1 of 6: phenylalanine 4-monooxygenase (EC 1.14.16.1). Genes: PAH (AWC38_SpisGene10770, A0A2B4S6F0)
  (6R)-L-erythro-5,6,7,8-tetrahydrobiopterin + L-phenylalanine + O2 = (4aS,6R)-4a-hydroxy-L-erythro-5,6,7,8-tetrahydrobiopterin + L-tyrosine [RHEA:20273]
Step 6 of 6: fumarylacetoacetase (EC 3.7.1.2). Genes: FAH (AWC38_SpisGene24945, A0A2B4R2I0), FAH (AWC38_SpisGene17523, A0A2B4RMT6)
  4-fumarylacetoacetate + H2O = acetoacetate + fumarate + H(+) [RHEA:10244]

Not placed at a step:
Other members. Genes: hgo (AWC38_SpisGene1447, A0A2B4SXB7)
